Pathway: Base excision repair - Bulleidia sp. zg-1006
KEGG pathway bull03410
Organism: Bulleidia sp. zg-1006 (Prokaryotes > Bacteria > other Bacillota > Bulleidia)
The steps and any description are KEGG's general ones. This genome's genes are matched to them by orthology.
Class: Genetic Information Processing > Replication and repair

Genes:
* nth (JOS54_02020): endonuclease III [K10773; EC 3.2.2.-, 4.2.99.18]
* JOS54_00850: uracil-DNA glycosylase [K03648; EC 3.2.2.27]
* JOS54_05170: A/G-specific adenine glycosylase [K03575; EC 3.2.2.31]
* mutM (JOS54_02305): bifunctional DNA-formamidopyrimidine glycosylase/DNA-(apurinic or apyrimidinic site) lyase [K10563; EC 3.2.2.23, 4.2.99.18]
* JOS54_02865: DNA-3-methyladenine glycosylase I [K01246; EC 3.2.2.20]
* xth (JOS54_06810): exodeoxyribonuclease III [K01142; EC 3.1.11.2]
* polA (JOS54_02300): DNA polymerase I [K02335; EC 2.7.7.7]
* JOS54_04615: DHH family phosphoesterase [K07462; EC 3.1.-.-]
* ligA (JOS54_06295): NAD-dependent DNA ligase LigA [K01972; EC 6.5.1.2]
